# Protein biosynthesis > ribosome biogenesis > small ribosomal subunit (SSU) > SSU proteome > component uS15

Organism: Arabidopsis thaliana
Source: MapMan bin assignment (MapMan store resource 532)

Genes assigned to this bin (2):
- AT3G60770 (Ribosomal protein S13/S15)
- RPS13A (ribosomal protein S13A)

Identifier: 17.1.3.1.20
Parent bin: Protein biosynthesis > ribosome biogenesis > small ribosomal subunit (SSU) > SSU proteome
